One subsystem of EMBL GEMs Bifidobacterium crudilactis LMG 23609, a genome-scale metabolic model of Bifidobacterium crudilactis LMG 23609: 8 reactions and 7 genes.
The model file names no subsystems; reactions are grouped by the subsystem or pathway that their identifiers have in BiGG, VMH, KEGG or MetaCyc, so a group may be only a fragment of its pathway.

1. Alanyl aminopeptidase (cys-gly), EC 3.4.13.18
   Cys-Gly + H2O → L-Cysteine + Glycine  (cytosol)
   Genes: WP_034253095.1

2. Cysteine Desulfhydrase, EC 4.4.1.8
   L-Cysteine + H2O → Hydrogen sulfide + Ammonium + Pyruvate  (cytosol)
   Genes: WP_034251486.1 or WP_051867373.1

3. Cysteine synthase, EC 2.5.1.65
   O-Acetyl-L-serine + Hydrogen sulfide → Acetate + L-Cysteine + H+  (cytosol)
   Genes: WP_034252665.1

4. Cysteine transaminase, EC 2.6.1.3
   2-Oxoglutarate + L-Cysteine ⇌ L-Glutamate + Mercaptopyruvate  (cytosol)
   Genes: WP_051867251.1

5. 3',5'-bisphosphate nucleotidase, EC 3.1.3.7
   H2O + Adenosine 3',5'-bisphosphate → AMP + Phosphate  (cytosol)

6. Sulfate adenyltransferase, EC 2.7.7.4
   ATP + GTP + H2O + Sulfate → Adenosine 5'-phosphosulfate + GDP + Phosphate + Diphosphate  (cytosol)
   Genes: tuf [WP_034252080_1]

7. Adenylyl-sulfate kinase, EC 2.7.1.25
   Adenosine 5'-phosphosulfate + ATP → ADP + H+ + 3'-Phosphoadenylyl sulfate  (cytosol)
   Genes: WP_034251189.1

8. Serine O-acetyltransferase, EC 2.3.1.30
   Acetyl-CoA + L-Serine ⇌ O-Acetyl-L-serine + CoA  (cytosol)

Subsystem: Cysteine Metabolism